Oxidative phosphorylation in Fusarium mundagurra

Class: Energy metabolism. Proteins placed by automatic annotation (unreviewed entries).

Other members. Genes: FMUND_11585 (A0A8H5Y696), FMUND_8044 (A0A8H5YJD9)
